Heme O biosynthesis in Hymenobacter edaphi

Class: Porphyrin-containing compound metabolism. Proteins placed by automatic annotation (unreviewed entries).

Sub-pathway: heme O from protoheme
Step 1 of 1: heme o synthase (EC 2.5.1.141). Genes: cyoE (DLM85_17080, A0A328BE69)
  heme b + (2E,6E)-farnesyl diphosphate + H2O = Fe(II)-heme o + diphosphate [RHEA:28070]
